# Vesicle trafficking > ER export trafficking > vesicle tethering > TRAPP-I tethering complex

Organism: Sorghum bicolor
Source: MapMan bin assignment (PLAZA 5.0)

Vesicle trafficking > ER export trafficking > vesicle tethering > TRAPP-I tethering complex > component TRAPPC1/BET5 (1):
LOC8056756

Vesicle trafficking > ER export trafficking > vesicle tethering > TRAPP-I tethering complex > component TRAPPC2/TRS20 (2):
LOC8059682, LOC8084957

Vesicle trafficking > ER export trafficking > vesicle tethering > TRAPP-I tethering complex > component TRAPPC3/BET3 (1):
- LOC8082565 (trafficking protein particle complex subunit 3)

Vesicle trafficking > ER export trafficking > vesicle tethering > TRAPP-I tethering complex > component TRAPPC4/TRS23 (1):
- LOC8068795 (trafficking protein particle complex subunit 4)

Vesicle trafficking > ER export trafficking > vesicle tethering > TRAPP-I tethering complex > component TRAPPC5/TRS31 (2):
LOC8058958 LOC8071356

Vesicle trafficking > ER export trafficking > vesicle tethering > TRAPP-I tethering complex > component TRAPPC6/TRS33 (1):
- LOC8155310 (trafficking protein particle complex subunit 6B)

Identifier: 22.1.3.1
Parent bin: Vesicle trafficking > ER export trafficking > vesicle tethering
Child terms with annotated genes: Vesicle trafficking > ER export trafficking > vesicle tethering > TRAPP-I tethering complex > component TRAPPC1/BET5 (1); Vesicle trafficking > ER export trafficking > vesicle tethering > TRAPP-I tethering complex > component TRAPPC2/TRS20 (2); Vesicle trafficking > ER export trafficking > vesicle tethering > TRAPP-I tethering complex > component TRAPPC3/BET3 (1); Vesicle trafficking > ER export trafficking > vesicle tethering > TRAPP-I tethering complex > component TRAPPC4/TRS23 (1); Vesicle trafficking > ER export trafficking > vesicle tethering > TRAPP-I tethering complex > component TRAPPC5/TRS31 (2); Vesicle trafficking > ER export trafficking > vesicle tethering > TRAPP-I tethering complex > component TRAPPC6/TRS33 (1)
